One subsystem of EMBL GEMs Dethiosulfovibrio peptidovorans DSM 11002, a genome-scale metabolic model of Dethiosulfovibrio peptidovorans DSM 11002: 5 reactions and 7 genes.
The model file names no subsystems; reactions are grouped by the subsystem or pathway that their identifiers have in BiGG, VMH, KEGG or MetaCyc, so a group may be only a fragment of its pathway.

1. 1,3-propanediol dehydrogenase, EC 1.1.1.202
   H+ + Nicotinamide adenine dinucleotide - reduced + 3-Hydroxypropanal <=> Nicotinamide adenine dinucleotide + 1,3-Propanediol  (cytosol)
   Genes: WP_005659170.1 or WP_083797555.1

2. Isobutyryl-CoA mutase, EC 5.4.99.13
   Butanoyl-CoA <=> Isobutyryl-CoA  (cytosol)
   Genes: WP_005662094.1 and WP_005662097.1

3. Inositol 2-dehydrogenase, EC 1.1.1.18
   Myo-Inositol + Nicotinamide adenine dinucleotide => H+ + Nicotinamide adenine dinucleotide - reduced + 2-Inosose  (cytosol)
   Genes: WP_005659829.1

4. 3-oxoacid CoA-transferase (Succinyl-CoA: acetoacetate), EC 2.8.3.5
   Acetoacetate + Succinyl-CoA => Acetoacetyl-CoA + Succinate  (cytosol)
   Genes: WP_005659556.1

5. Pyruvate,phosphate dikinase., EC 2.7.9.1
   ATP + Phosphate + Pyruvate => AMP + H+ + Phosphoenolpyruvate + Diphosphate  (cytosol)
   Genes: WP_005660426.1

Subsystem: Central Metabolism